One carbon pool by folate - Duncaniella dubosii
KEGG pathway ddb00670
Organism: Duncaniella dubosii (Prokaryotes > Bacteria > Bacteroidota > Duncaniella)
Genes are placed on KEGG's reference pathway by orthology. The organism may not use every step.
Class: Metabolism > Metabolism of cofactors and vitamins

[C1-unit interconversion, prokaryotes (module M00140, partly present)]
Step 1: Tetrahydrofolate <=> 5,10-Methylenetetrahydrofolate. 5,10-Methylenetetrahydrofolate + Glycine + H2O <=> Tetrahydrofolate + L-Serine (R00945, EC 2.1.2.1). Catalysed by glycine hydroxymethyltransferase: E7747_01065.
Step 2: 5,10-Methylenetetrahydrofolate <=> 5,10-Methenyltetrahydrofolate. 5,10-Methylenetetrahydrofolate + NADP+ <=> 5,10-Methenyltetrahydrofolate + NADPH (R01220, EC 1.5.1.5). Catalysed by methylenetetrahydrofolate dehydrogenase (NADP+) / methenyltetrahydrofolate cyclohydrolase: folD (E7747_13765).
Step 3: 5,10-Methenyltetrahydrofolate <=> 10-Formyltetrahydrofolate. 5,10-Methenyltetrahydrofolate + H2O <=> 10-Formyltetrahydrofolate + H+ (R01655, EC 3.5.4.9). Catalysed by methylenetetrahydrofolate dehydrogenase (NADP+) / methenyltetrahydrofolate cyclohydrolase: folD.
Step 4: 10-Formyltetrahydrofolate <=> Tetrahydrofolate. Reaction R00943. No gene is listed for this step.

[Further reactions]
Tetrahydrofolate <=> 5,10-Methylenetetrahydrofolate. [Protein]-S8-aminomethyldihydrolipoyllysine + Tetrahydrofolate <=> Dihydrolipoylprotein + 5,10-Methylenetetrahydrofolate + Ammonia (R04125, EC 2.1.2.10). Catalysed by glycine cleavage system T protein (aminomethyltransferase): gcvT (E7747_13390).
5,10-Methylenetetrahydrofolate <=> Dihydrofolate. dUMP + 5,10-Methylenetetrahydrofolate <=> Dihydrofolate + dTMP (R02101, EC 2.1.1.45). Catalysed by thymidylate synthase: E7747_11875.
Dihydrofolate <=> Tetrahydrofolate. Tetrahydrofolate + NAD+ <=> Dihydrofolate + NADH + H+ (R00936, EC 1.5.1.3). Catalysed by dihydrofolate reductase: E7747_11880.
Dihydrofolate <=> Tetrahydrofolate. Tetrahydrofolate + NADP+ <=> Dihydrofolate + NADPH + H+ (R00939, EC 1.5.1.3). Catalysed by dihydrofolate reductase: E7747_11880.
5,10-Methenyltetrahydrofolate => Folinic acid. Folinic acid <=> 5,10-Methenyltetrahydrofolate + H2O (R02300, EC 2.1.2.10). Catalysed by glycine cleavage system T protein (aminomethyltransferase): gcvT.
Folinic acid => 5,10-Methenyltetrahydrofolate. ATP + Folinic acid + H+ <=> ADP + Orthophosphate + 5,10-Methenyltetrahydrofolate (R02301, EC 6.3.3.2). Catalysed by 5-formyltetrahydrofolate cyclo-ligase: E7747_08365.
5,10-Methenyltetrahydrofolate <=> 5-Formiminotetrahydrofolate. 5-Formiminotetrahydrofolate + H+ <=> 5,10-Methenyltetrahydrofolate + Ammonia (R02302, EC 4.3.1.4). Catalysed by glutamate formiminotransferase / formiminotetrahydrofolate cyclodeaminase: ftcD (E7747_02745).
5-Formiminotetrahydrofolate <=> Tetrahydrofolate. 5-Formiminotetrahydrofolate + L-Glutamate <=> Tetrahydrofolate + N-Formimino-L-glutamate (R02287, EC 2.1.2.5). Catalysed by glutamate formiminotransferase / formiminotetrahydrofolate cyclodeaminase: ftcD.
5,10-Methenyltetrahydrofolate => Tetrahydrofolate. 5'-Phosphoribosylglycinamide + 5,10-Methenyltetrahydrofolate + H2O <=> 5'-Phosphoribosyl-N-formylglycinamide + Tetrahydrofolate (R04326, EC 2.1.2.2). Catalysed by phosphoribosylglycinamide formyltransferase 1: purN (E7747_05680).
Folinic acid => Tetrahydrofolate. Folinic acid + L-Glutamate <=> Tetrahydrofolate + N-Formyl-L-glutamate (R03189, EC 2.1.2.5). Catalysed by glutamate formiminotransferase / formiminotetrahydrofolate cyclodeaminase: ftcD.
10-Formyltetrahydrofolate => Tetrahydrofolate. L-Methionyl-tRNA + 10-Formyltetrahydrofolate <=> Tetrahydrofolate + N-Formylmethionyl-tRNA (R03940, EC 2.1.2.9). Catalysed by methionyl-tRNA formyltransferase: E7747_03540.
10-Formyltetrahydrofolate <=> Tetrahydrofolate. 10-Formyltetrahydrofolate + 5'-Phosphoribosylglycinamide <=> Tetrahydrofolate + 5'-Phosphoribosyl-N-formylglycinamide (R04325, EC 2.1.2.2). Catalysed by phosphoribosylglycinamide formyltransferase 1: purN.
10-Formyltetrahydrofolate <=> Tetrahydrofolate. 10-Formyltetrahydrofolate + 1-(5'-Phosphoribosyl)-5-amino-4-imidazolecarboxamide <=> Tetrahydrofolate + 1-(5'-Phosphoribosyl)-5-formamido-4-imidazolecarboxamide (R04560, EC 2.1.2.3). Catalysed by phosphoribosylaminoimidazolecarboxamide formyltransferase / IMP cyclohydrolase: purH (E7747_13810).
Folate => Tetrahydrofolate. Tetrahydrofolate + 2 NAD+ <=> Folate + 2 NADH + 2 H+ (R00937, EC 1.5.1.3). Catalysed by dihydrofolate reductase: E7747_11880.
Folate => Tetrahydrofolate. Tetrahydrofolate + 2 NADP+ <=> Folate + 2 NADPH + 2 H+ (R00940, EC 1.5.1.3). Catalysed by dihydrofolate reductase: E7747_11880.
Folate <=> Dihydrofolate. Dihydrofolate + NAD+ <=> Folate + NADH + H+ (R02235, EC 1.5.1.3). Catalysed by dihydrofolate reductase: E7747_11880.
Folate <=> Dihydrofolate. Dihydrofolate + NADP+ <=> Folate + NADPH + H+ (R02236, EC 1.5.1.3). Catalysed by dihydrofolate reductase: E7747_11880.
